# Lysine biosynthesis - Hymenobacter aerilatus
KEGG pathway haei00300
Organism: Hymenobacter aerilatus (Prokaryotes > Bacteria > Bacteroidota > Hymenobacter)
Derived from the reference map by orthology, which does not show that the pathway is active here.
Class: Metabolism > Amino acid metabolism

Lysine biosynthesis, DAP aminotransferase pathway, aspartate => lysine (module M00527, complete in this genome)
(1) L-Aspartate => 4-Phospho-L-aspartate. ATP + L-Aspartate <=> ADP + 4-Phospho-L-aspartate (R00480, EC 2.7.2.4). Catalysed by aspartate kinase: MUN82_09260, MUN82_01995; bifunctional aspartokinase / homoserine dehydrogenase 1: thrA (MUN82_17415).
(2) 4-Phospho-L-aspartate => L-Aspartate 4-semialdehyde. L-Aspartate 4-semialdehyde + Orthophosphate + NADP+ <=> 4-Phospho-L-aspartate + NADPH + H+ (R02291, EC 1.2.1.11). Catalysed by aspartate-semialdehyde dehydrogenase: MUN82_20280.
(3) L-Aspartate 4-semialdehyde => (2S,4S)-4-Hydroxy-2,3,4,5-tetrahydrodipicolinate. L-Aspartate 4-semialdehyde + Pyruvate <=> (2S,4S)-4-Hydroxy-2,3,4,5-tetrahydrodipicolinate + H2O (R10147, EC 4.3.3.7). Catalysed by 4-hydroxy-tetrahydrodipicolinate synthase: MUN82_11495, dapA (MUN82_08270).
(4) (2S,4S)-4-Hydroxy-2,3,4,5-tetrahydrodipicolinate => 2,3,4,5-Tetrahydrodipicolinate. 2,3,4,5-Tetrahydrodipicolinate + NAD+ + H2O <=> (2S,4S)-4-Hydroxy-2,3,4,5-tetrahydrodipicolinate + NADH + H+ (R04198, EC 1.17.1.8). Catalysed by 4-hydroxy-tetrahydrodipicolinate reductase: dapB (MUN82_02210). Alternatively: 2,3,4,5-Tetrahydrodipicolinate + NADP+ + H2O <=> (2S,4S)-4-Hydroxy-2,3,4,5-tetrahydrodipicolinate + NADPH + H+ (R04199, EC 1.17.1.8). Catalysed by 4-hydroxy-tetrahydrodipicolinate reductase: dapB.
(5) 2,3,4,5-Tetrahydrodipicolinate <=> LL-2,6-Diaminoheptanedioate. LL-2,6-Diaminoheptanedioate + 2-Oxoglutarate <=> 2,3,4,5-Tetrahydrodipicolinate + L-Glutamate + H2O (R07613, EC 2.6.1.83). Catalysed by LL-diaminopimelate aminotransferase: MUN82_19235.
(6) LL-2,6-Diaminoheptanedioate <=> meso-2,6-Diaminoheptanedioate (R02735, EC 5.1.1.7). Catalysed by diaminopimelate epimerase: dapF (MUN82_21010).
(7) meso-2,6-Diaminoheptanedioate => L-Lysine. meso-2,6-Diaminoheptanedioate <=> L-Lysine + CO2 (R00451, EC 4.1.1.20). Catalysed by diaminopimelate decarboxylase: lysA (MUN82_12020).

Lysine biosynthesis, succinyl-DAP pathway, aspartate => lysine (module M00016, partly present)
(1) L-Aspartate => 4-Phospho-L-aspartate. Reaction R00480 (MUN82_09260, MUN82_01995, thrA), as in step 1 of module M00527.
(2) 4-Phospho-L-aspartate => L-Aspartate 4-semialdehyde. Reaction R02291 (MUN82_20280), as in step 2 of module M00527.
(3) L-Aspartate 4-semialdehyde => (2S,4S)-4-Hydroxy-2,3,4,5-tetrahydrodipicolinate. Reaction R10147 (MUN82_11495, dapA), as in step 3 of module M00527.
(4) (2S,4S)-4-Hydroxy-2,3,4,5-tetrahydrodipicolinate => 2,3,4,5-Tetrahydrodipicolinate. Reaction R04198 (dapB), as in step 4 of module M00527. Alternatively: Reaction R04199 (dapB), as in step 4 of module M00527.
(5) 2,3,4,5-Tetrahydrodipicolinate => N-Succinyl-2-L-amino-6-oxoheptanedioate. Succinyl-CoA + 2,3,4,5-Tetrahydrodipicolinate + H2O <=> CoA + N-Succinyl-2-L-amino-6-oxoheptanedioate (R04365, EC 2.3.1.117). Catalysed by 2,3,4,5-tetrahydropyridine-2,6-dicarboxylate N-succinyltransferase: MUN82_07960.
(6) N-Succinyl-2-L-amino-6-oxoheptanedioate <=> N-Succinyl-LL-2,6-diaminoheptanedioate. N-Succinyl-LL-2,6-diaminoheptanedioate + 2-Oxoglutarate <=> N-Succinyl-2-L-amino-6-oxoheptanedioate + L-Glutamate (R04475, EC 2.6.1.17). Catalysed by acetylornithine/N-succinyldiaminopimelate aminotransferase: MUN82_19600, MUN82_04680.
(7) N-Succinyl-LL-2,6-diaminoheptanedioate => LL-2,6-Diaminoheptanedioate. Reaction R02734. No gene is listed for this step.
(8) LL-2,6-Diaminoheptanedioate <=> meso-2,6-Diaminoheptanedioate. Reaction R02735 (dapF), as in step 6 of module M00527.
(9) meso-2,6-Diaminoheptanedioate => L-Lysine. Reaction R00451 (lysA), as in step 7 of module M00527.

Further reactions
* meso-2,6-Diaminoheptanedioate => UDP-N-acetylmuramoyl-L-alanyl-gamma-D-glutamyl-meso-2,6-diaminopimelate. ATP + UDP-N-acetylmuramoyl-L-alanyl-D-glutamate + meso-2,6-Diaminoheptanedioate <=> ADP + Orthophosphate + UDP-N-acetylmuramoyl-L-alanyl-gamma-D-glutamyl-meso-2,6-diaminopimelate (R02788, EC 6.3.2.13). Catalysed by UDP-N-acetylmuramoyl-L-alanyl-D-glutamate--2,6-diaminopimelate ligase: MUN82_12725.
* UDP-N-acetylmuramoyl-L-alanyl-gamma-D-glutamyl-meso-2,6-diaminopimelate => UDP-N-acetylmuramoyl-L-alanyl-D-glutamyl-6-carboxy-L-lysyl-D-alanyl-D-alanine. ATP + UDP-N-acetylmuramoyl-L-alanyl-gamma-D-glutamyl-meso-2,6-diaminopimelate + D-Alanyl-D-alanine <=> ADP + Orthophosphate + UDP-N-acetylmuramoyl-L-alanyl-D-glutamyl-6-carboxy-L-lysyl-D-alanyl-D-alanine (R04617, EC 6.3.2.10). Catalysed by Alr-MurF fusion protein: MUN82_15770; UDP-N-acetylmuramoyl-tripeptide--D-alanyl-D-alanine ligase: MUN82_19880.
* L-Homoserine <=> L-Aspartate 4-semialdehyde. L-Homoserine + NAD+ <=> L-Aspartate 4-semialdehyde + NADH + H+ (R01773, EC 1.1.1.3). Catalysed by homoserine dehydrogenase: MUN82_11065; bifunctional aspartokinase / homoserine dehydrogenase 1: thrA.
* L-Homoserine <=> L-Aspartate 4-semialdehyde. L-Homoserine + NADP+ <=> L-Aspartate 4-semialdehyde + NADPH + H+ (R01775, EC 1.1.1.3). Catalysed by homoserine dehydrogenase: MUN82_11065; bifunctional aspartokinase / homoserine dehydrogenase 1: thrA.

Modules complete in this genome
* Lysine biosynthesis, DAP aminotransferase pathway, aspartate => lysine (M00527)
